(R,R)-butane-2,3-diol biosynthesis in Corynebacterium hiratae

Class: Polyol metabolism. Proteins placed by automatic annotation (unreviewed entries).

Sub-pathway: (R,R)-butane-2,3-diol from pyruvate
Step 2 of 3: acetolactate decarboxylase (EC 4.1.1.5). Genes: budA (FNY97_02715, A0A553G1G5)
  (2S)-2-acetolactate + H(+) = (R)-acetoin + CO2 [RHEA:21580]
